Folate biosynthesis - Fibrella sp. ES10-3-2-2
KEGG pathway fib00790
Organism: Fibrella sp. ES10-3-2-2 (Prokaryotes > Bacteria > Bacteroidota > Fibrella)
Genes are placed on KEGG's reference pathway by orthology. The organism may not use every step.
Class: Metabolism > Metabolism of cofactors and vitamins

## Tetrahydrofolate biosynthesis, GTP => THF (module M00126, complete in this genome)
(1) GTP => Formamidopyrimidine nucleoside triphosphate. GTP + H2O <=> Formamidopyrimidine nucleoside triphosphate (R00428, EC 3.5.4.16). Catalysed by GTP cyclohydrolase IA: A6C57_20900.
(2) Formamidopyrimidine nucleoside triphosphate => 2,5-Diaminopyrimidine nucleoside triphosphate. Formamidopyrimidine nucleoside triphosphate + H2O <=> 2,5-Diaminopyrimidine nucleoside triphosphate + Formate (R05046, EC 3.5.4.16). Catalysed by GTP cyclohydrolase IA: A6C57_20900.
(3) 2,5-Diaminopyrimidine nucleoside triphosphate <=> 2,5-Diamino-6-(5'-triphosphoryl-3',4'-trihydroxy-2'-oxopentyl)-amino-4-oxopyrimidine (R05048, EC 3.5.4.16). Catalysed by GTP cyclohydrolase IA: A6C57_20900.
(4) 2,5-Diamino-6-(5'-triphosphoryl-3',4'-trihydroxy-2'-oxopentyl)-amino-4-oxopyrimidine => 7,8-Dihydroneopterin 3'-triphosphate. 7,8-Dihydroneopterin 3'-triphosphate + H2O <=> 2,5-Diamino-6-(5'-triphosphoryl-3',4'-trihydroxy-2'-oxopentyl)-amino-4-oxopyrimidine (R04639, EC 3.5.4.16). Catalysed by GTP cyclohydrolase IA: A6C57_20900.
(5) 7,8-Dihydroneopterin 3'-triphosphate => Dihydroneopterin phosphate. Reaction R04638. No gene is listed for this step.
(6) Dihydroneopterin phosphate => 7,8-Dihydroneopterin. Reaction R04621. No gene is listed for this step.
  Alternative to steps 5-6: 7,8-Dihydroneopterin 3'-triphosphate => 7,8-Dihydroneopterin. 7,8-Dihydroneopterin 3'-triphosphate + 3 H2O <=> 7,8-Dihydroneopterin + 3 Orthophosphate (R04620, EC 3.1.3.1). Catalysed by alkaline phosphatase D: A6C57_15795, A6C57_17875.
(7) 7,8-Dihydroneopterin => 6-(Hydroxymethyl)-7,8-dihydropterin. 7,8-Dihydroneopterin <=> Glycolaldehyde + 6-(Hydroxymethyl)-7,8-dihydropterin (R03504, EC 4.1.2.25). Catalysed by 7,8-dihydroneopterin aldolase/epimerase/oxygenase: A6C57_21515.
(8) 6-(Hydroxymethyl)-7,8-dihydropterin => 6-Hydroxymethyl-7,8-dihydropterin diphosphate. ATP + 6-(Hydroxymethyl)-7,8-dihydropterin <=> AMP + 6-Hydroxymethyl-7,8-dihydropterin diphosphate (R03503, EC 2.7.6.3). Catalysed by 2-amino-4-hydroxy-6-hydroxymethyldihydropteridine diphosphokinase: A6C57_08345.
(9) From the product of step 7: 6-(Hydroxymethyl)-7,8-dihydropterin => Dihydropteroate. 6-(Hydroxymethyl)-7,8-dihydropterin + 4-Aminobenzoate <=> Dihydropteroate + H2O (R03066, EC 2.5.1.15). Catalysed by dihydropteroate synthase: A6C57_23795.
(10) From the product of step 8: 6-Hydroxymethyl-7,8-dihydropterin diphosphate => Dihydropteroate. 6-Hydroxymethyl-7,8-dihydropterin diphosphate + 4-Aminobenzoate <=> Diphosphate + Dihydropteroate (R03067, EC 2.5.1.15). Catalysed by dihydropteroate synthase: A6C57_23795.
(11) Dihydropteroate => Dihydrofolate. ATP + Dihydropteroate + L-Glutamate <=> ADP + Orthophosphate + Dihydrofolate (R02237, EC 6.3.2.12, 6.3.2.17). Catalysed by dihydrofolate synthase / folylpolyglutamate synthase: A6C57_19955.
(12) Dihydrofolate <=> Tetrahydrofolate. Tetrahydrofolate + NAD+ <=> Dihydrofolate + NADH + H+ (R00936, EC 1.5.1.3). Catalysed by dihydrofolate reductase: A6C57_11210. Alternatively: Tetrahydrofolate + NADP+ <=> Dihydrofolate + NADPH + H+ (R00939, EC 1.5.1.3). Catalysed by dihydrofolate reductase: A6C57_11210.

## Molybdenum cofactor biosynthesis, GTP => molybdenum cofactor (module M00880, complete in this genome)
(1) GTP => (8S)-3',8-Cyclo-7,8-dihydroguanosine 5'-triphosphate. GTP + S-Adenosyl-L-methionine + Reduced acceptor <=> (8S)-3',8-Cyclo-7,8-dihydroguanosine 5'-triphosphate + 5'-Deoxyadenosine + L-Methionine + Acceptor (R09394, EC 4.1.99.22). Catalysed by GTP 3',8-cyclase: A6C57_14335.
(2) (8S)-3',8-Cyclo-7,8-dihydroguanosine 5'-triphosphate => Precursor Z. (8S)-3',8-Cyclo-7,8-dihydroguanosine 5'-triphosphate + H2O <=> Precursor Z + Diphosphate (R11372, EC 4.6.1.17). Catalysed by cyclic pyranopterin monophosphate synthase: A6C57_24145.
(3) Precursor Z => Molybdopterin. Precursor Z + 2 Thiocarboxy-[sulfur-carrier protein] <=> Molybdopterin + 2 Sulfur-carrier protein (R09395, EC 2.8.1.12). Catalysed by molybdopterin synthase catalytic subunit: A6C57_25545.
(4) Molybdopterin => Adenylated molybdopterin. ATP + Molybdopterin <=> Diphosphate + Adenylated molybdopterin (R09726, EC 2.7.7.75). Catalysed by molybdopterin adenylyltransferase: A6C57_11130.
(5) Adenylated molybdopterin => Molybdoenzyme molybdenum cofactor. Adenylated molybdopterin + Molybdate <=> Molybdoenzyme molybdenum cofactor + AMP + H2O (R09735, EC 2.10.1.1). Catalysed by molybdopterin molybdotransferase: A6C57_17565.

## PreQ1 biosynthesis, GTP => 7-Aminomethyl-7-deazaguanine (module M00988, partly present)
(1) GTP => Formamidopyrimidine nucleoside triphosphate. Reaction R00428 (A6C57_20900), as in step 1 of module M00126.
(2) Formamidopyrimidine nucleoside triphosphate => 2,5-Diaminopyrimidine nucleoside triphosphate. Reaction R05046 (A6C57_20900), as in step 2 of module M00126.
(3) 2,5-Diaminopyrimidine nucleoside triphosphate => 2,5-Diamino-6-(5'-triphosphoryl-3',4'-trihydroxy-2'-oxopentyl)-amino-4-oxopyrimidine. Reaction R05048 (A6C57_20900), as in step 3 of module M00126.
(4) 2,5-Diamino-6-(5'-triphosphoryl-3',4'-trihydroxy-2'-oxopentyl)-amino-4-oxopyrimidine => 7,8-Dihydroneopterin 3'-triphosphate. Reaction R04639 (A6C57_20900), as in step 4 of module M00126.
(5) 7,8-Dihydroneopterin 3'-triphosphate => 6-Carboxy-5,6,7,8-tetrahydropterin. 7,8-Dihydroneopterin 3'-triphosphate + H2O <=> 6-Carboxy-5,6,7,8-tetrahydropterin + Acetaldehyde + Triphosphate (R09959, EC 4.1.2.50). Catalysed by 6-pyruvoyltetrahydropterin/6-carboxytetrahydropterin synthase: A6C57_20905, A6C57_23140.
(6) 6-Carboxy-5,6,7,8-tetrahydropterin => 7-Carboxy-7-carbaguanine. 6-Carboxy-5,6,7,8-tetrahydropterin <=> 7-Carboxy-7-carbaguanine + Ammonia (R10002, EC 4.3.99.3). Catalysed by 7-carboxy-7-deazaguanine synthase: A6C57_21735.
(7) 7-Carboxy-7-carbaguanine => 7-Cyano-7-carbaguanine. Reaction R09978. No gene is listed for this step.
(8) 7-Cyano-7-carbaguanine => 7-Aminomethyl-7-carbaguanine. Reaction R07605. No gene is listed for this step.

## Further reactions
  GTP => 2,5-Diamino-6-(5-phospho-D-ribosylamino)pyrimidin-4(3H)-one. GTP + 4 H2O <=> Formate + 2,5-Diamino-6-(5-phospho-D-ribosylamino)pyrimidin-4(3H)-one + 2 Orthophosphate (R00425, EC 3.5.4.25). Catalysed by 3,4-dihydroxy 2-butanone 4-phosphate synthase / GTP cyclohydrolase II: A6C57_12090.
  7,8-Dihydroneopterin 3'-triphosphate => 6-Pyruvoyltetrahydropterin. 7,8-Dihydroneopterin 3'-triphosphate <=> 6-Pyruvoyltetrahydropterin + Triphosphate (R04286, EC 4.2.3.12). Catalysed by 6-pyruvoyltetrahydropterin/6-carboxytetrahydropterin synthase: A6C57_20905, A6C57_23140.
  7,8-Dihydroneopterin => 7,8-Dihydroxanthopterin. 7,8-Dihydroneopterin + Oxygen <=> 7,8-Dihydroxanthopterin + Formate + Glycolaldehyde (R11037, EC 1.13.11.81). Catalysed by 7,8-dihydroneopterin aldolase/epimerase/oxygenase: A6C57_21515.
  7,8-Dihydroneopterin <=> 7,8-Dihydromonapterin (R11073, EC 5.1.99.8). Catalysed by 7,8-dihydroneopterin aldolase/epimerase/oxygenase: A6C57_21515.
  Dihydrofolate <=> Folate. Dihydrofolate + NAD+ <=> Folate + NADH + H+ (R02235, EC 1.5.1.3). Catalysed by dihydrofolate reductase: A6C57_11210.
  Folate => Tetrahydrofolate. Tetrahydrofolate + 2 NAD+ <=> Folate + 2 NADH + 2 H+ (R00937, EC 1.5.1.3). Catalysed by dihydrofolate reductase: A6C57_11210.
  Tetrahydrofolate <=> THF-L-glutamate. ATP + Tetrahydrofolate + L-Glutamate <=> ADP + Orthophosphate + THF-L-glutamate (R00942, EC 6.3.2.17). Catalysed by dihydrofolate synthase / folylpolyglutamate synthase: A6C57_19955.
  Folate => Tetrahydrofolate. Tetrahydrofolate + 2 NADP+ <=> Folate + 2 NADPH + 2 H+ (R00940, EC 1.5.1.3). Catalysed by dihydrofolate reductase: A6C57_11210.
  Dihydrofolate <=> Folate. Dihydrofolate + NADP+ <=> Folate + NADPH + H+ (R02236, EC 1.5.1.3). Catalysed by dihydrofolate reductase: A6C57_11210.
  Tetrahydrobiopterin => 4a-Hydroxytetrahydrobiopterin. L-Phenylalanine + Tetrahydrobiopterin + Oxygen <=> L-Tyrosine + 4a-Hydroxytetrahydrobiopterin (R07211, EC 1.14.16.1). Catalysed by phenylalanine-4-hydroxylase: A6C57_06395.
  4a-Hydroxytetrahydrobiopterin => Dihydrobiopterin. 4a-Hydroxytetrahydrobiopterin <=> Dihydrobiopterin + H2O (R04734, EC 4.2.1.96). Catalysed by 4a-hydroxytetrahydrobiopterin dehydratase: A6C57_10485.
  7,8-Dihydrobiopterin => Tetrahydrobiopterin. Tetrahydrobiopterin + NADP+ <=> 7,8-Dihydrobiopterin + NADPH + H+ (R11765, EC 1.5.1.3). Catalysed by dihydrofolate reductase: A6C57_11210.
  Molybdoenzyme molybdenum cofactor => Guanylyl molybdenum cofactor. Molybdoenzyme molybdenum cofactor + GTP <=> Guanylyl molybdenum cofactor + Diphosphate (R11581, EC 2.7.7.77). Catalysed by molybdenum cofactor guanylyltransferase: A6C57_24140.
  Molybdoenzyme molybdenum cofactor => Cytidylyl molybdenum cofactor. Molybdoenzyme molybdenum cofactor + CTP <=> Cytidylyl molybdenum cofactor + Diphosphate (R11582, EC 2.7.7.76). Catalysed by molybdenum cofactor cytidylyltransferase: A6C57_18330, A6C57_18790.
  Chorismate => 4-Amino-4-deoxychorismate. Chorismate + L-Glutamine <=> 4-Amino-4-deoxychorismate + L-Glutamate (R01716, EC 2.6.1.85). Catalysed by para-aminobenzoate synthetase component II: A6C57_19365; para-aminobenzoate synthetase component I: A6C57_18435.
  4-Amino-4-deoxychorismate => 4-Aminobenzoate. 4-Amino-4-deoxychorismate <=> 4-Aminobenzoate + Pyruvate (R05553, EC 4.1.3.38). Catalysed by 4-amino-4-deoxychorismate lyase: A6C57_04245.
  THF-polyglutamate <=> THF-polyglutamate. ATP + THF-polyglutamate(n) + L-Glutamate <=> ADP + Orthophosphate + THF-polyglutamate(n+1) (R04241, EC 6.3.2.17). Catalysed by dihydrofolate synthase / folylpolyglutamate synthase: A6C57_19955.

## Other genes on the map
  [EC:3.1.3.1]

## Modules complete in this genome
  Tetrahydrofolate biosynthesis, GTP => THF (M00126)
  Molybdenum cofactor biosynthesis, GTP => molybdenum cofactor (M00880)
